# Photosynthesis > photophosphorylation > photosystem II > PS-II complex > oxygen-evolving center (OEC) extrinsic components > component OEC33/PsbO

Organism: Marchantia polymorpha
Source: MapMan bin assignment (PLAZA 5.0)

Genes assigned to this bin (1):
- Mapoly0056s0040

Identifier: 1.1.1.2.2.1
Parent bin: Photosynthesis > photophosphorylation > photosystem II > PS-II complex > oxygen-evolving center (OEC) extrinsic components
